# COL1 targets

Organism: Arabidopsis thaliana
Source: PlantRegMap

Targets from ChIP-seq or literature (1):
ERF2

Transcription factor gene: AT5G15850
